Pathway: Sulfur relay system - Halomonas qinghailakensis
KEGG pathway hqn04122
Organism: Halomonas qinghailakensis (Prokaryotes > Bacteria > other Gammaproteobacteria > Halomonas)
The steps and any description are KEGG's general ones. This genome's genes are matched to them by orthology.
Only part of this genome's gene assignments is listed here.
Class: Genetic Information Processing > Folding, sorting and degradation

Ubiquitin and ubiquitin-like proteins (Ubls) are signalling messengers that control many cellular functions, such as cell proliferation, apoptosis, and DNA repair. It is suggested that Ub-protein modification evolved from prokaryotic sulfurtransfer systems. Molybdenum cofactor (Moco) and thiamin are sulfur-containing cofactors whose biosynthesis includes a key sulfur transfer step that uses unique sulfur carrier proteins, MoaD and ThiS. Ubiquitin, MoaD, and ThiS are all structurally related proteins whose C-termini are activated through adenylation by homologous E1-like enzymes. s2T biosynthesis may share similar chemistry with Moco and thiamin synthesis. In Saccharomyces cerevisiae, Urm1 and Uba4 function as part of a ubl protein conjugation system, though they have sequence homology to bacterial sulfur-transfer enzymes and the ability to function in sulfur transfer.

Interactions and regulation (reference wiring, genes placed by orthology):
tusB activates tusC.
tusD activates tusC and M0220_16555 [tusE].
M0220_16555 [tusE] activates mnmA by binding.

Genes:
mnmA (M0220_02580): tRNA-uridine 2-sulfurtransferase [K00566; EC 2.8.1.13]
M0220_09375: sulfurtransferase [K01011; EC 2.8.1.1, 2.8.1.2]
M0220_14455: sulfurtransferase [K01011; EC 2.8.1.1, 2.8.1.2]
thiS (M0220_08330): sulfur carrier protein [K03154]
moaE (M0220_00010): molybdopterin synthase catalytic subunit [K03635; EC 2.8.1.12]
moaC (M0220_00015): cyclic pyranopterin monophosphate synthase [K03637; EC 4.6.1.17]
moaB (M0220_05755): molybdopterin adenylyltransferase [K03638; EC 2.7.7.75]
moaB (M0220_08610): molybdopterin adenylyltransferase [K03638; EC 2.7.7.75]
moaA (M0220_05740): GTP 3',8-cyclase [K03639; EC 4.1.99.22]
moaA (M0220_08545): GTP 3',8-cyclase [K03639; EC 4.1.99.22]
tusD (M0220_16570): tRNA 2-thiouridine synthesizing protein D [K07235; EC 2.8.1.-]
tusC (M0220_16565): tRNA 2-thiouridine synthesizing protein C [K07236]
tusB (M0220_16560): tRNA 2-thiouridine synthesizing protein B [K07237]
M0220_16555: TusE/DsrC/DsvC family sulfur relay protein [K11179; EC 2.8.1.-]
moeB (M0220_02100): molybdopterin-synthase adenylyltransferase [K21029; EC 2.7.7.80]
